Organism: Pisum sativum
Source: MapMan bin assignment (PLAZA 5.0)

Component TRAPPC8/TRS85 (1):
Psat0s3922g0040

Component TRAPPC11 (1):
Psat4g106360

Component TRAPPC12 (1):
Psat5g088760

MapMan bin: Vesicle trafficking > post-Golgi trafficking > vesicle tethering > TRAPP-III-complex-specific components
Identifier: 22.3.4.7
Parent bin: Vesicle trafficking > post-Golgi trafficking > vesicle tethering
Child terms with annotated genes: Vesicle trafficking > post-Golgi trafficking > vesicle tethering > TRAPP-III-complex-specific components > component TRAPPC8/TRS85 (1); Vesicle trafficking > post-Golgi trafficking > vesicle tethering > TRAPP-III-complex-specific components > component TRAPPC11 (1); Vesicle trafficking > post-Golgi trafficking > vesicle tethering > TRAPP-III-complex-specific components > component TRAPPC12 (1)
